Pathway: Polycomb repressive complex - Pleurodeles waltl (Iberian ribbed newt)
KEGG pathway pwl03083
Organism: Pleurodeles waltl (Iberian ribbed newt) (Eukaryotes > Animals > Amphibians > Caudata)
Derived from the reference map by orthology, which does not show that the pathway is active here.
Class: Genetic Information Processing > Chromosome

## Genes
SKP1 (138245535): (RefSeq) S-phase kinase-associated protein 1 [K03094]
CSNK2B (138259636): (RefSeq) LOW QUALITY PROTEIN: casein kinase II subunit beta [K03115]
MAX (138260425): (RefSeq) protein max isoform X1 [K04453]
CREBBP (138261480): (RefSeq) CREB-binding protein [K04498; EC 2.3.1.48]
EP300 (138292503): (RefSeq) histone acetyltransferase p300 isoform X1 [K04498; EC 2.3.1.48]
TFDP1 (138250146): (RefSeq) transcription factor Dp-1 isoform X1 [K04683]
HDAC1 (138284505): (RefSeq) histone deacetylase 1 isoform X1 [K06067; EC 3.5.1.98]
HDAC2 (138295919): (RefSeq) histone deacetylase 2 [K06067; EC 3.5.1.98]
UBE2D2 (138245582): ubiquitin-conjugating enzyme E2 D [K06689; EC 2.3.2.23]
UBE2D4 (138265989): ubiquitin-conjugating enzyme E2 D [K06689; EC 2.3.2.23]
UBE2D3 (138289904): ubiquitin-conjugating enzyme E2 D [K06689; EC 2.3.2.23]
UBE2D1 (138300985): ubiquitin-conjugating enzyme E2 D [K06689; EC 2.3.2.23]
BAP1 (138259176): (RefSeq) ubiquitin carboxyl-terminal hydrolase BAP1 [K08588; EC 3.4.19.12]
YY1 (138260133): (RefSeq) transcriptional repressor protein YY1 [K09201]
E2F6 (138296626): (RefSeq) transcription factor E2F6 [K09390]
FOXK2 (138246117): (RefSeq) forkhead box protein K2 [K09404]
FOXK1 (138261219): (RefSeq) forkhead box protein K1 [K09404]
OGT (138260483): (RefSeq) UDP-N-acetylglucosamine--peptide N-acetylglucosaminyltransferase 110 kDa subunit isoform X1 [K09667; EC 2.4.1.255]
KDM2B (138266282): (RefSeq) lysine-specific demethylase 2B isoform X1 [K10276; EC 1.14.11.27]
KDM2A (138293652): (RefSeq) lysine-specific demethylase 2A isoform X1 [K10276; EC 1.14.11.27]
RNF2 (138292761): (RefSeq) E3 ubiquitin-protein ligase RING2 [K10695; EC 2.3.2.27]
RING1 (138301419): (RefSeq) E3 ubiquitin-protein ligase RING1 isoform X1 [K10695; EC 2.3.2.27]
RBBP4 (138284517): (RefSeq) histone-binding protein RBBP4 [K10752]
EZH2 (138283905): (RefSeq) histone-lysine N-methyltransferase EZH2 isoform X1 [K11430; EC 2.1.1.356]
CBX2 (138245791): (RefSeq) chromobox protein homolog 2 [K11451]
CBX4 (138245793): (RefSeq) E3 SUMO-protein ligase CBX4 [K11452; EC 2.3.2.-]
CBX6 (138292602): (RefSeq) chromobox protein homolog 6 [K11453]
CBX7 (138292601): (RefSeq) chromobox protein homolog 7 [K11454]
CBX8 (138245792): (RefSeq) chromobox protein homolog 8 [K11455]
PHC1 (138303654): (RefSeq) polyhomeotic-like protein 1 isoform X1 [K11456]
PHC2 (138300667): (RefSeq) polyhomeotic-like protein 2 isoform X1 [K11457]
PHC3 (138265460): (RefSeq) polyhomeotic-like protein 3 [K11458]
BMI1 (138261866): (RefSeq) polycomb complex protein BMI-1 isoform X1 [K11459]
PCGF2 (138299310): (RefSeq) polycomb group RING finger protein 2 [K11460]
SCMH1 (138285219): (RefSeq) polycomb protein SCMH1 isoform X1 [K11461]
EED (138249833): (RefSeq) polycomb protein EED isoform X1 [K11462]
SUZ12 (138245926): (RefSeq) polycomb protein SUZ12 [K11463]
SCML2 (138250095): (RefSeq) sex comb on midleg-like protein 2 isoform X1 [K11465]
PHF1 (138301405): (RefSeq) PHD finger protein 1 isoform X1 [K11467]
YAF2 (138287889): (RefSeq) YY1-associated factor 2 isoform X1 [K11468]
138258833: RING1 and YY1-binding protein B-like [K11469]
PCGF6 (138300291): (RefSeq) polycomb group RING finger protein 6 isoform X1 [K11470]
ASXL3 (138282482): (RefSeq) putative Polycomb group protein ASXL3 [K11471]
ASXL2 (138295385): (RefSeq) putative Polycomb group protein ASXL2 isoform X1 [K11471]
ASXL1 (138303881): (RefSeq) polycomb group protein ASXL1 isoform X1 [K11471]
JARID2 (138269299): (RefSeq) protein Jumonji isoform X1 [K11478]
138261622: aurora kinase B-A-like isoform X1 [K11479; EC 2.7.11.1]
MTF2 (138293250): (RefSeq) metal-response element-binding transcription factor 2 isoform X1 [K11485]
PHF19 (138301318): (RefSeq) PHD finger protein 19 [K11486]
PCGF1 (138253143): (RefSeq) polycomb group RING finger protein 1 isoform X1 [K11487]
PCGF5 (138300471): (RefSeq) polycomb group RING finger protein 5 [K11489]
CBX3 (138261873): (RefSeq) chromobox protein homolog 3 [K11586]
RBBP7 (138250103): (RefSeq) histone-binding protein RBBP7 [K11659]
DCAF7 (138299606): (RefSeq) DDB1- and CUL4-associated factor 7 [K11805]
USP7 (138261455): (RefSeq) ubiquitin carboxyl-terminal hydrolase 7 isoform X1 [K11838; EC 3.4.19.12]
USP16 (138249879): (RefSeq) ubiquitin carboxyl-terminal hydrolase 16 isoform X1 [K11844; EC 3.4.19.12]
USP45 (138296431): (RefSeq) ubiquitin carboxyl-terminal hydrolase 45 isoform X1 [K11844; EC 3.4.19.12]
TEX10 (138281672): pre-rRNA-processing protein IPI1 [K14827]
WDR5 (138301273): (RefSeq) WD repeat-containing protein 5 [K14963]
HCFC1 (138260936): (RefSeq) host cell factor 1 isoform X1 [K14966]
EZH1 (138299462): (RefSeq) histone-lysine N-methyltransferase EZH1 isoform X1 [K17451; EC 2.1.1.356]
AEBP2 (138287748): (RefSeq) zinc finger protein AEBP2 isoform X1 [K17452]
AUTS2 (138286547): (RefSeq) autism susceptibility gene 2 protein isoform X1 [K23214]
FBRS (138304394): (RefSeq) probable fibrosin-1 isoform X1 [K23214]
BCOR (138249956): (RefSeq) BCL-6 corepressor isoform X1 [K23215]
MBD5 (138285378): (RefSeq) methyl-CpG-binding domain protein 5 isoform X1 [K23219]
MBD6 (138292295): (RefSeq) methyl-CpG-binding domain protein 6 [K23219]
MGA (138260349): (RefSeq) MAX gene-associated protein isoform X1 [K23399]
BCORL1 (138265241): (RefSeq) BCL-6 corepressor-like protein 1 isoform X1 [K26199]
FBRSL1 (138266455): (RefSeq) fibrosin-1-like protein isoform X1 [K26254]
SFMBT1 (138259006): (RefSeq) scm-like with four MBT domains protein 1 [K26269]
SFMBT2 (138288065): (RefSeq) scm-like with four MBT domains protein 2 isoform X1 [K26269]
